A KEGG organism pathway
Organism: Aquella oligotrophica (Prokaryotes > Bacteria > Betaproteobacteria > Aquella)
The steps and any description are KEGG's general ones. This genome's genes are matched to them by orthology.

## Reaction sequence 1 (genes listed for only part of it)
1) Acetyl-CoA <=> Acetoacetyl-CoA. 2 Acetyl-CoA <=> CoA + Acetoacetyl-CoA (R00238, EC 2.3.1.9). Catalysed by acetyl-CoA C-acetyltransferase: CUN60_01815.
2) Acetoacetyl-CoA + Acetyl-CoA => (S)-3-Hydroxy-3-methylglutaryl-CoA. Reaction R01978. No gene is listed for this step.
3) (S)-3-Hydroxy-3-methylglutaryl-CoA => Acetoacetate + Acetyl-CoA. Reaction R01360. No gene is listed for this step.
4) Acetoacetate <=> (R)-3-Hydroxybutanoate. (R)-3-Hydroxybutanoate + NAD+ <=> Acetoacetate + NADH + H+ (R01361, EC 1.1.1.30). Catalysed by 3-hydroxybutyrate dehydrogenase: CUN60_01855.
5) From the product of step 3: Acetoacetate => Acetone. Acetoacetate <=> Acetone + CO2 (R01366, EC 4.1.1.4). Catalysed by acetoacetate decarboxylase: CUN60_01510.

## Further reactions
  Succinate semialdehyde => Succinate. Succinate semialdehyde + NAD+ + H2O <=> Succinate + NADH + H+ (R00713, EC 1.2.1.16). Catalysed by succinate-semialdehyde dehydrogenase / glutarate-semialdehyde dehydrogenase: gabD (CUN60_06025).
  Succinate semialdehyde => Succinate. Succinate semialdehyde + NADP+ + H2O <=> Succinate + NADPH + H+ (R00714, EC 1.2.1.16, 1.2.1.79). Catalysed by succinate-semialdehyde dehydrogenase / glutarate-semialdehyde dehydrogenase: gabD.
  Acetoacetate => Acetoacetyl-CoA. ATP + Acetoacetate + CoA <=> AMP + Diphosphate + Acetoacetyl-CoA (R01357, EC 6.2.1.16). Catalysed by acetoacetyl-CoA synthetase: CUN60_00660.
  Succinate <=> Fumarate. Quinone + Succinate <=> Hydroquinone + Fumarate (R02164, EC 1.3.5.1). Catalysed by succinate dehydrogenase flavoprotein subunit: sdhA (CUN60_10380); succinate dehydrogenase iron-sulfur subunit: sdhB (CUN60_10375); succinate dehydrogenase cytochrome b subunit: sdhC (CUN60_10390); succinate dehydrogenase membrane anchor subunit: sdhD (CUN60_10385).
  Pyruvate => (S)-2-Acetolactate. (S)-2-Acetolactate + CO2 <=> 2 Pyruvate (R00226, EC 2.2.1.6). Catalysed by acetolactate synthase I/II/III large subunit: ilvB (CUN60_08230), CUN60_11555, CUN60_11575; acetolactate synthase I/III small subunit: CUN60_08235.
  (S)-2-Acetolactate => (R)-Acetoin. (S)-2-Acetolactate <=> (R)-Acetoin + CO2 (R02948, EC 4.1.1.5). Catalysed by acetolactate decarboxylase: budA (CUN60_02875), budA (CUN60_11580).
  (S)-3-Hydroxybutanoyl-CoA <=> Acetoacetyl-CoA. (S)-3-Hydroxybutanoyl-CoA + NAD+ <=> Acetoacetyl-CoA + NADH + H+ (R01975, EC 1.1.1.35). Catalysed by 3-hydroxyacyl-CoA dehydrogenase: CUN60_10870.
  (R)-3-Hydroxybutanoyl-CoA <=> Acetoacetyl-CoA. (R)-3-Hydroxybutanoyl-CoA + NADP+ <=> Acetoacetyl-CoA + NADPH + H+ (R01977, EC 1.1.1.36). Catalysed by acetoacetyl-CoA reductase: CUN60_12740.
  (R)-3-Hydroxybutanoyl-CoA <=> Poly-beta-hydroxybutyrate. n (R)-3-Hydroxybutanoyl-CoA <=> Poly-beta-hydroxybutyrate + n CoA (R04254, EC 2.3.1.304). Catalysed by poly[(R)-3-hydroxyalkanoate] polymerase subunit PhaC: CUN60_01820.

## Compounds on the reference map, across all species
Pyruvate; Acetyl-CoA; L-Glutamate; 2-Oxoglutarate; Succinate; Succinyl-CoA; Fumarate; Methanol; Butanoyl-CoA; Acetoacetate; Acetone; Succinate semialdehyde; Butanoic acid; Acetoacetyl-CoA; 4-Aminobutanoate; (S)-3-Hydroxy-3-methylglutaryl-CoA; (R)-Malate; Diacetyl; (R)-Acetoin; Crotonoyl-CoA; 4-Hydroxybutanoic acid; (R)-3-Hydroxybutanoate; (S)-3-Hydroxybutanoyl-CoA; Maleic acid; Butanal; (S)-Acetoin; Propan-2-ol; Vinylacetyl-CoA; Glutaconyl-1-CoA; Butanoylphosphate; 2-Hydroxyglutarate; (R,R)-Butane-2,3-diol; (S,S)-Butane-2,3-diol; 2-Hydroxyglutaryl-CoA; (R)-3-Hydroxybutanoyl-CoA; (R)-3-((R)-3-Hydroxybutanoyloxy)butanoate; (S)-2-Acetolactate; 1-Butanol; Poly-beta-hydroxybutyrate; 3-Butynoate; 3-Butyn-1-al; 3-Butyn-1-ol; 4-Hydroxybutyryl-CoA; Methyl acetate; meso-2,3-Butanediol; Propane; Butane

This pathway is Butanoate metabolism - Aquella oligotrophica.
KEGG pathway nba00650
Class: Metabolism > Carbohydrate metabolism

## Related pathways
  Glycolysis / Gluconeogenesis; Citrate cycle (TCA cycle); Alanine, aspartate and glutamate metabolism; Arginine and proline metabolism; Pyruvate metabolism; Vitamin B6 metabolism
